L-threonine biosynthesis in Streptomyces noursei

Class: Amino-acid biosynthesis. Proteins placed by automatic annotation (unreviewed entries).

Sub-pathway: L-threonine from L-aspartate
Step 1 of 5: aspartate kinase (EC 2.7.2.4). Genes: ask (SALB_05360, Q0KJ33), AOB60_39705 (A0A2N8P5D9)
  L-aspartate + ATP = 4-phospho-L-aspartate + ADP [RHEA:23776]
Step 2 of 5: aspartate-semialdehyde dehydrogenase (EC 1.2.1.11). Genes: asd (AOB60_39700, A0A2N8P5F2), asd (AOB60_17805, A0A2N8PMU1)
  L-aspartate 4-semialdehyde + phosphate + NADP(+) = 4-phospho-L-aspartate + NADPH + H(+) [RHEA:24284]
Step 3 of 5: homoserine dehydrogenase (EC 1.1.1.3). Genes: AOB60_33980 (A0A2N8PFH1)
  L-homoserine + NAD(+) = L-aspartate 4-semialdehyde + NADH + H(+) [RHEA:15757]
  L-homoserine + NADP(+) = L-aspartate 4-semialdehyde + NADPH + H(+) [RHEA:15761]
Step 4 of 5: homoserine kinase (EC 2.7.1.39). Genes: thrB (AOB60_33970, A0A2N8PD53)
  L-homoserine + ATP = O-phospho-L-homoserine + ADP + H(+) [RHEA:13985]
Step 5 of 5: threonine synthase (EC 4.2.3.1). Genes: AOB60_33975 (A0A2N8PD54)
  O-phospho-L-homoserine + H2O = L-threonine + phosphate [RHEA:10840]
